Chromatin organisation > DNA methylation > RNA-independent DNA methylation > BRAT1-BRP1 anti-silencing regulator complex > component BRAT1
Chara braunii, MapMan bin assignment (PLAZA 5.0)

Identifier: 12.5.2.6.1
Parent bin: Chromatin organisation > DNA methylation > RNA-independent DNA methylation > BRAT1-BRP1 anti-silencing regulator complex

Genes assigned to this bin (1):
- CBR_g32464
